# Starch and sucrose metabolism - Burkholderia humptydooensis FDAARGOS_899
KEGG pathway bhg00500
Organism: Burkholderia humptydooensis FDAARGOS_899 (Prokaryotes > Bacteria > Betaproteobacteria > Burkholderia)
The steps and any description are KEGG's general ones. This genome's genes are matched to them by orthology.
Class: Metabolism > Carbohydrate metabolism

Reactions:
- D-Glucose 1-phosphate => UDP-glucose. UTP + D-Glucose 1-phosphate <=> Diphosphate + UDP-glucose (R00289, EC 2.7.7.9). Catalysed by UTP--glucose-1-phosphate uridylyltransferase: galU (I6G56_09275), galU (I6G56_16510), galU (I6G56_21875), galU (I6G56_32090).
- D-Glucose 1-phosphate <=> D-Glucose 6-phosphate (R08639, EC 5.4.2.2). Catalysed by phosphomannomutase / phosphoglucomutase: I6G56_15990.
- D-Glucose => D-Glucose 6-phosphate. ATP + D-Glucose <=> ADP + D-Glucose 6-phosphate (R00299, EC 2.7.1.2). Catalysed by glucokinase: I6G56_15625.
- alpha,alpha-Trehalose => D-Glucose. alpha,alpha-Trehalose + H2O <=> 2 D-Glucose (R00010, EC 3.2.1.28). Catalysed by alpha,alpha-trehalase: treA (I6G56_24730).
- D-Glucose 6-phosphate <=> D-Fructose 6-phosphate (R00771, EC 5.3.1.9). Catalysed by glucose-6-phosphate isomerase: pgi (I6G56_12510).
- UDP-glucose + D-Glucose 6-phosphate => alpha,alpha'-Trehalose 6-phosphate. UDP-glucose + alpha-D-Glucose 6-phosphate <=> UDP + alpha,alpha'-Trehalose 6-phosphate (R02737, EC 2.4.1.15). Catalysed by trehalose 6-phosphate synthase: otsA (I6G56_06265), otsA (I6G56_14260).
- alpha,alpha'-Trehalose 6-phosphate => alpha,alpha-Trehalose. alpha,alpha'-Trehalose 6-phosphate + H2O <=> alpha,alpha-Trehalose + Orthophosphate (R02778, EC 3.1.3.12). Catalysed by trehalose 6-phosphate phosphatase: otsB (I6G56_14265).
- Cellobiose => D-Glucose. Cellobiose + H2O <=> 2 D-Glucose (R00306, EC 3.2.1.21). Catalysed by beta-glucosidase: I6G56_06170, I6G56_32390.
- Cellodextrin => Cellobiose + D-Glucose. Cellodextrin + (n-2) H2O <=> (n-2) D-Glucose + Cellobiose (R02887, EC 3.2.1.21). Catalysed by beta-glucosidase: I6G56_06170, I6G56_32390.
- Starch => D-Glucose. Starch + H2O <=> D-Glucose + Starch (R01790, EC 3.2.1.3). Catalysed by glucoamylase: I6G56_29815.
- Dextrin => D-Glucose. Dextrin + H2O <=> D-Glucose + Dextrin (R01791, EC 3.2.1.3). Catalysed by glucoamylase: I6G56_29815.
- D-Fructose => D-Fructose 6-phosphate. ATP + D-Fructose <=> ADP + D-Fructose 6-phosphate (R00760, EC 2.7.1.4). Catalysed by fructokinase: I6G56_03050, I6G56_05200.
- Sucrose => Levan + D-Glucose. D-Glucose + Levan <=> Sucrose + Levan (R05140, EC 2.4.1.10). Catalysed by levansucrase: I6G56_25325.
- UDP-glucose => Cellulose. UDP-glucose + Cellulose <=> UDP + Cellulose (R02889, EC 2.4.1.12). Catalysed by cellulose synthase (UDP-forming): bcsA (I6G56_20105).
- beta-D-Glucoside => D-Glucose. beta-D-Glucoside + H2O <=> D-Glucose + ROH (R03527, EC 3.2.1.21). Catalysed by beta-glucosidase: I6G56_06170, I6G56_32390.

Other genes on the map:
- I6G56_27105: glycosyltransferase family 4 protein
